Cell cycle organisation > organellar DNA replication > DNA recombination
Citrus clementina, MapMan bin assignment (PLAZA 5.0)

Identifier: 13.5.7
Parent bin: Cell cycle organisation > organellar DNA replication
Child terms with annotated genes: Cell cycle organisation > organellar DNA replication > DNA recombination > recombination mediator (Whirly) (2); Cell cycle organisation > organellar DNA replication > DNA recombination > recombination mediator (RAD52) (2); Cell cycle organisation > organellar DNA replication > DNA recombination > Holliday junction resolvase (MOC1) (1)

Cell cycle organisation > organellar DNA replication > DNA recombination > recombination mediator (Whirly) (2):
Ciclev10024178m.g, LOC18045158

Cell cycle organisation > organellar DNA replication > DNA recombination > recombination mediator (RAD52) (2):
- LOC18034688 (DNA repair RAD52-like protein 2, chloroplastic)
- LOC18047421 (DNA repair RAD52-like protein 1, mitochondrial)

Cell cycle organisation > organellar DNA replication > DNA recombination > Holliday junction resolvase (MOC1) (1):
- LOC18051282 (Holliday junction resolvase MOC1, chloroplastic)
